acyl-CoA hydrolysis

Organism: Rosa chinensis
Source: RchinensisCyc enzyme list, placed on PMN pathways by enzyme name (computationally predicted pathway/genome database)

Reaction steps:
1. a 2,3,4-saturated fatty acyl CoA + H2O => a 2,3,4-saturated fatty acid + coenzyme A + H+ (EC 3.1.2.20; THIOESTER-RXN; location: periplasm (sensu Gram-negative Bacteria), cytosol)
   enzyme: acyl-CoA thioesterase, encoded by RcHm_v2.0_Chr2g0084961, RcHm_v2.0_Chr5g0068361, RcHm_v2.0_Chr5g0068371, RcHm_v2.0_Chr5g0068381, RcHm_v2.0_Chr5g0068391, RcHm_v2.0_Chr5g0068401, RcHm_v2.0_Chr5g0068411, RcHm_v2.0_Chr5g0068441, RcHm_v2.0_Chr2g0139201, RcHm_v2.0_Chr1g0352831, RcHm_v2.0_Chr1g0352841, RcHm_v2.0_Chr1g0355121, RcHm_v2.0_Chr6g0282011, RcHm_v2.0_Chr6g0282021

Genes (14): RcHm_v2.0_Chr2g0084961, RcHm_v2.0_Chr5g0068361, RcHm_v2.0_Chr5g0068371, RcHm_v2.0_Chr5g0068381, RcHm_v2.0_Chr5g0068391, RcHm_v2.0_Chr5g0068401, RcHm_v2.0_Chr5g0068411, RcHm_v2.0_Chr5g0068441, RcHm_v2.0_Chr2g0139201, RcHm_v2.0_Chr1g0352831, RcHm_v2.0_Chr1g0352841, RcHm_v2.0_Chr1g0355121, RcHm_v2.0_Chr6g0282011, RcHm_v2.0_Chr6g0282021

Identifier: PWY-5148
Synonyms: acyl-CoA thioesterase pathway
Pathway class: Fatty Acid and Lipid Biosynthesis
Evidence in the reference record: experimental

Summary (from the reference record of this pathway):
Acyl-CoA thioesterase hydrolyzes fatty acyl-CoAs to free fatty acids. In eukaryotes, the enzyme activity has been detected in the cytosol, ER, mitochondrion and peroxisome. In prokaryotes, the enzymes activity is localized in the periplasm and cytosol. The physiological roles of acyl-CoA thioesterase remain unclear. Works in animal and yeast shed some preliminary clue about the involvement of the enzyme in fatty acid oxidation. ACH2 is the first cloned plant acyl-CoA thioesterase[PMID 14660652]. The gene is highly expressed in mature tissues rather than in germinating seedlings where fatty acid beta-oxidation predominantly occurs. It indicates the role of ACH2 is not linked to fatty acid oxidation.
